Threonine degradation

Organism: Glycine max
Source: Plant Reactome R-GMA-1119271; GO: L-threonine catabolic process (GO:0006567)

Inferred computationally, by protein orthology, from the curated rice pathway; names of forms and residue numbers follow that pathway's proteins.

Parent pathway: Amino acid catabolism

Steps (the source gives no order):

Step 1: Methylglyoxal formation from amino acetone
Equation: aminoacetone [cytosol] + H2O + O2 [cytosol] → NH3 [cytosol] + H2O2 [cytosol] + MGXL [cytosol]
Catalyst: Homologues of Amine oxidase [cytosol], primary methylamine oxidase activity (EC 1.4.3.21)
Where:
  MGXL = methylglyoxal
  Homologues of Amine oxidase = any of LOC100799555, LOC100817473, LOC100800090, DAO, LOC100819571, LOC100802062

Step 2: Threonine to glycine formation
Equation: L-Thr → Gly + CH3CHO
Location: cytosol
Catalyst: Homologues of Threonine aldolase, L-allo-threonine aldolase activity (EC 4.1.2.49)
Where:
  L-Thr = L-threonine zwitterion
  Gly = glycine zwitterion
  CH3CHO = acetaldehyde
  Homologues of Threonine aldolase = any of LOC100806463, LOC100790890, LOC100800811

Participating genes (9): DAO, LOC100790890, LOC100799555, LOC100800090, LOC100800811, LOC100802062, LOC100806463, LOC100817473, LOC100819571